One subsystem of EMBL GEMs Helcococcus kunzii ATCC 51366, a genome-scale metabolic model of Helcococcus kunzii ATCC 51366: 36 reactions and 1 gene.
The model file names no subsystems; reactions are grouped by the subsystem or pathway that their identifiers have in BiGG, VMH, KEGG or MetaCyc, so a group may be only a fragment of its pathway.

- 2',3'-Cyclic AMP [extracellular space] <-> 2',3'-Cyclic AMP [periplasm]. 23cAMP transport via diffusion (extracellular to periplasm), no gene assigned.
- 2',3'-Cyclic CMP [extracellular space] <-> 2',3'-Cyclic CMP [periplasm]. 23cCMP transport via diffusion (extracellular to periplasm), no gene assigned.
- 2',3'-Cyclic GMP [extracellular space] <-> 2',3'-Cyclic GMP [periplasm]. 23cGMP transport via diffusion (extracellular to periplasm), no gene assigned.
- 2',3'-Cyclic UMP [extracellular space] <-> 2',3'-Cyclic UMP [periplasm]. 23cUMP transport via diffusion (extracellular to periplasm), no gene assigned.
- L-alanine-D-glutamate-meso-2,6-diaminoheptanedioate [extracellular space] <-> L-alanine-D-glutamate-meso-2,6-diaminoheptanedioate [periplasm]. LalaDgluMdap (tripeptide) transport via diffusion (extracellular to periplasm), no gene assigned.
- L-alanine-D-glutamate-meso-2,6-diaminoheptanedioate-D-alanine [extracellular space] <-> L-alanine-D-glutamate-meso-2,6-diaminoheptanedioate-D-alanine [periplasm]. LalaDgluMdapDala (pentapeptide) transport via diffusion (extracellular to periplasm), no gene assigned.
- N-Acetyl-D-glucosamine [extracellular space] <-> N-Acetyl-D-glucosamine [periplasm]. N-Acetyl-D-glucosamine transport via diffusion (extracellular to periplasm), no gene assigned.
- N-Acetyl-D-glucosamine(anhydrous)N-Acetylmuramic acid [extracellular space] <-> N-Acetyl-D-glucosamine(anhydrous)N-Acetylmuramic acid [periplasm]. GlcNAc-anhMurNAc transport via diffusion (extracellular to periplasm), no gene assigned.
- L-Aspartate [extracellular space] <-> L-Aspartate [periplasm]. L-aspartate transport via diffusion (extracellular to periplasm), no gene assigned.
- Cadmium [extracellular space] <-> Cadmium [periplasm]. Cadmium (Cd+2) transport via diffusion (extracellular to periplasm), no gene assigned.
- N,N'-diacetylchitobiose [extracellular space] <-> N,N'-diacetylchitobiose [periplasm]. Chitobiose transport via diffusion (extracellular to periplasm), no gene assigned.
- Chloride [extracellular space] <-> Chloride [periplasm]. Chloride (Cl-1) transport via diffusion (extracellular to periplasm), no gene assigned.
- L-Carnitine [extracellular space] <-> L-Carnitine [periplasm]. L-carnitine transport via diffusion (extracellular to periplasm), no gene assigned.
- Cu2+ [extracellular space] <-> Cu2+ [periplasm]. Copper (Cu+2) transport via diffusion (extracellular to periplasm), no gene assigned.
- D Arabinose [extracellular space] <-> D Arabinose [periplasm]. D-arabinose transport via diffusion (extracellular to periplasm), encoded by HMPREF9709_RS08290.
- Formaldehyde [extracellular space] <-> Formaldehyde [periplasm]. Formaldehyde transport via diffusion (extracellular to periplasm), no gene assigned.
- D-Fructose [extracellular space] <-> D-Fructose [periplasm]. D-fructose transport via diffusion (extracellular to periplasm), no gene assigned.
- Sn-Glycero-3-phosphoethanolamine [extracellular space] <-> Sn-Glycero-3-phosphoethanolamine [periplasm]. Glycero-3-phosphoethanolamine transport via diffusion (extracellular to periplasm), no gene assigned.
- Glycerophosphoglycerol [extracellular space] <-> Glycerophosphoglycerol [periplasm]. Glycerophoglycerol transport via diffusion (extracellular to periplasm), no gene assigned.
- D-Galactose [extracellular space] <-> D-Galactose [periplasm]. D-galactose transport via diffusion (extracellular to periplasm), no gene assigned.
- D-Glucose [extracellular space] <-> D-Glucose [periplasm]. Glucose transport via diffusion (extracellular to periplasm), no gene assigned.
- L-Glutamate [extracellular space] <-> L-Glutamate [periplasm]. L-glutamate transport via diffusion (extracellular to periplasm), no gene assigned.
- Guanosine [extracellular space] <-> Guanosine [periplasm]. Guanosine transport via diffusion (extracellular to periplasm), no gene assigned.
- H2O [extracellular space] <-> H2O [periplasm]. H2O transport via diffusion (extracellular to periplasm), spontaneous (no gene).
- Hexanoate (n-C6:0) [extracellular space] <-> Hexanoate (n-C6:0) [periplasm]. Hexanoate transport via diffusion (extracellular to periplasm), no gene assigned.
- 2(alpha-D-Mannosyl)-D-glycerate [extracellular space] <-> 2(alpha-D-Mannosyl)-D-glycerate [periplasm]. 2-O-alpha-mannosyl-D-glycerate transport via diffusion (extracellular to periplasm), no gene assigned.
- Magnesium [extracellular space] <-> Magnesium [periplasm]. Magnesium (Mg+2) transport via diffusion (extracellular to periplasm), no gene assigned.
- Ammonium [extracellular space] <-> Ammonium [periplasm]. Ammonia transport via diffusion (extracellular to periplasm), spontaneous (no gene).
- Octanoate (n-C8:0) [extracellular space] <-> Octanoate (n-C8:0) [periplasm]. Octanoate transport via diffusion (extracellular to periplasm), no gene assigned.
- Phosphate [extracellular space] <-> Phosphate [periplasm]. Phosphate transport via diffusion (extracellular to periplasm), no gene assigned.
- Propanal [extracellular space] <-> Propanal [periplasm]. Propanal transport via diffusion (extracellular to periplasm), no gene assigned.
- Pyruvate [extracellular space] <-> Pyruvate [periplasm]. Pyruvate transport via diffusion (extracellular to periplasm), no gene assigned.
- Alpha-D-Ribose 5-phosphate [extracellular space] <-> Alpha-D-Ribose 5-phosphate [periplasm]. Ribose 5-phosphate transport via diffusion (extracellular to periplasm), no gene assigned.
- Raffinose [extracellular space] <-> Raffinose [periplasm]. Raffinose transport transport via diffusion extracellular to periplasm, encoded by HMPREF9709_RS08290.
- Uracil [extracellular space] <-> Uracil [periplasm]. Uracil transport via diffusion (extracellular to periplasm), no gene assigned.
- L-Xylulose [extracellular space] <-> L-Xylulose [periplasm]. L-xylulose transport via diffusion (extracellular to periplasm), no gene assigned.

Subsystem: Transport, Outer Membrane Porin